tRNA modification in Ignavibacterium album JCM 16511

Genome GCF_000258405.1 (Other_Bacteria); 34 of 67 orthologous groups present.

- DusA, tRNA-dihydrouridine synthase (COG0042; EC 1.3.1.91): IALB_RS07270 (WP_014560332.1, 335 aa)
- MiaA, tRNA A37 N6-isopentenylltransferase MiaA (COG0324; EC 2.5.1.75): IALB_RS02355 (WP_014559351.1, 301 aa), IALB_RS07380 (WP_014560352.1, 310 aa)
- MiaB, tRNA A37 methylthiotransferase MiaB (COG0621; EC 2.8.4.3): IALB_RS03005 (WP_014559480.1, 449 aa), IALB_RS03070 (WP_014559493.1, 434 aa), IALB_RS05280 (WP_014559926.1, 442 aa)
- MiaE, tRNA isopentenyl-2-thiomethyl-A37 hydroxylase MiaE (COG4445): IALB_RS02555 (WP_014559392.1, 202 aa)
- TsaB, tRNA A37 threonylcarbamoyladenosine modification protein TsaB (COG1214): IALB_RS16350 (WP_014560770.1, 227 aa)
- TsaC, tRNA A37 threonylcarbamoyladenosine synthetase subunit TsaC/SUA5/YrdC (COG0009; EC 2.7.7.87): IALB_RS00220 (WP_014558919.1, 314 aa), IALB_RS02950 (WP_014559470.1, 203 aa), IALB_RS03795 (WP_014559631.1, 210 aa)
- TsaD, tRNA A37 threonylcarbamoyltransferase TsaD (COG0533; EC 2.3.1.234): IALB_RS07155 (WP_014560309.1, 338 aa)
- TsaE, tRNA A37 threonylcarbamoyladenosine biosynthesis protein TsaE (COG0802): IALB_RS09535 (WP_014560771.1, 142 aa)
- Trm11, tRNA G10 N-methylase Trm11 (COG1041; EC 2.1.1.214): IALB_RS13225 (WP_014561512.1, 348 aa)
- TrmB, tRNA G46 N7-methylase TrmB (COG0220; EC 2.1.1.33): IALB_RS13185 (WP_014561504.1, 213 aa)
- TrmD, tRNA G37 N-methylase TrmD (COG0336; EC 2.1.1.228): IALB_RS03870 (WP_014559646.1, 225 aa)
- MnmA, tRNA U34 2-thiouridine synthase MnmA/TrmU, contains the PP-loop ATPase domain (COG0482; EC 2.8.1.13): IALB_RS13630 (WP_211117061.1, 354 aa)
- MnmE, tRNA U34 5-carboxymethylaminomethyl modifying GTPase MnmE/TrmE (COG0486): IALB_RS00060 (WP_014558886.1, 450 aa)
- MnmG, tRNA U34 5-carboxymethylaminomethyl modifying enzyme MnmG/GidA (COG0445): IALB_RS00065 (WP_014558887.1, 625 aa)
- PcnB, tRNA nucleotidyltransferase/poly(A) polymerase (COG0617; EC 2.7.7.72): IALB_RS08455 (WP_014560562.1, 471 aa)
- QueA, S-adenosylmethionine:tRNA-ribosyltransferase-isomerase (queuine synthetase) (COG0809; EC 2.4.99.17): IALB_RS01665 (WP_014559211.1, 344 aa)
- QueC, 7-cyano-7-deazaguanine synthase (queuosine biosynthesis) (COG0603; EC 6.3.4.20): IALB_RS01420 (WP_014559161.1, 231 aa)
- QueD, 6-pyruvoyl-tetrahydropterin synthase (COG0720; EC 4.1.2.50): IALB_RS01735 (WP_014559225.1, 138 aa), IALB_RS06590 (WP_014560203.1, 135 aa)
- QueE, 7-carboxy-7-deazaguanine synthase NrdG/QueE (COG0602; EC:4.3.99.3): IALB_RS01750 (WP_014559228.1, 213 aa)
- QueFC, NADPH-dependent 7-cyano-7-deazaguanine reductase QueF, C-terminal domain (COG0780; EC 1.7.1.13): IALB_RS01415 (WP_014559160.1, 127 aa)
- QueG, Epoxyqueuosine reductase QueG (queuosine biosynthesis) (COG1600; EC 1.17.99.6): IALB_RS11255 (WP_014561119.1, 306 aa)
- SpoU, tRNA G18 (ribose-2'-O)-methylase SpoU (COG0566; EC 2.1.1.34): IALB_RS04360 (WP_014559743.1, 254 aa), IALB_RS04800 (WP_014559828.1, 259 aa), IALB_RS08990 (WP_014560663.1, 196 aa), IALB_RS11315 (WP_014561131.1, 180 aa)
- TadA, tRNA(Arg) A34 adenosine deaminase TadA (COG0590; EC 3.5.4.33): IALB_RS07990 (WP_014560470.1, 164 aa)
- RluF, tRNA(Tyr)-35 pseudouridylate synthase RluF (COG1187): IALB_RS02095 (WP_014559299.1, 178 aa), IALB_RS07735 (WP_014560420.1, 233 aa)
- Tgt, Queuine/archaeosine tRNA-ribosyltransferase (COG0343; EC 2.4.2.29): IALB_RS10480 (WP_014560961.1, 377 aa)
- TilS, tRNA(Ile)-lysidine synthase TilS/MesJ or tRNA-C32 2-thiocytidine synthase TtcA (COG0037; EC 6.3.4.19;EC 2.8.1.-): IALB_RS11940 (WP_014561250.1, 454 aa)
- Trm4, tRNA-C34 or C48 C5-methylase Trm4/Trm9 (COG0144; EC:2.1.1.229;EC 2.1.1.-): IALB_RS01840 (WP_014559246.1, 482 aa), IALB_RS13450 (WP_014561558.1, 477 aa)
- TrmA, tRNA/tmRNA/rRNA uracil-C5-methylase, TrmA/RlmC/RlmD family (COG2265; EC 2.1.1.35;EC 2.1.1.189;EC 2.1.1.190): IALB_RS14685 (WP_014561809.1, 483 aa)
- CmoM, tRNA-U34 5-carboxymethoxyuridine methylase CmoM (COG2227; EC:2.1.1.-): IALB_RS10395 (WP_014560944.1, 247 aa), IALB_RS11540 (WP_014561176.1, 205 aa), IALB_RS14255 (WP_014561721.1, 199 aa), IALB_RS14310 (WP_014561732.1, 269 aa), IALB_RS16095 (WP_014559989.1, 204 aa), IALB_RS16630 (WP_014561828.1, 298 aa)
- TapT, tRNA-U47 aminocarboxypropyltransferase TapT (COG1187; EC:2.5.1.25): IALB_RS02095 (WP_014559299.1, 178 aa), IALB_RS07735 (WP_014560420.1, 233 aa)
- TrmR, tRNA 5-hydroxyU34 O-methylase TrmR/YrrM (COG4122; EC 2.1.1.-): IALB_RS11760 (WP_014561214.1, 214 aa)
- TruA, tRNA-U38,U39,U40 pseudouridine synthase TruA (COG0101; EC 5.4.99.12): IALB_RS01730 (WP_014559224.1, 287 aa), IALB_RS11135 (WP_014561095.1, 242 aa)
- TruB, tRNA-U55 pseudouridine synthase TruB (COG0130; EC 5.4.99.25): IALB_RS03160 (WP_014559511.1, 241 aa)
- Tyw1, Wyosine [tRNA(Phe)-imidazoG37] synthetase (COG0731; EC 4.1.3.44): IALB_RS05510 (WP_014559973.1, 343 aa), IALB_RS05520 (WP_211117076.1, 359 aa)
Not found in this genome: TcdA (COG1179), Bud32 (COG3642), Pcc1 (COG2892), MnmC (COG4121), CCA1 (COG1746), Cgi121 (COG1617), Gcd14 (COG2519), Pus10 (COG1258), SEN2 (COG1676), SelU (COG2603), Tan1 (COG1818), Thg1 (COG4021), TiaS (COG1571), TmcA (COG1444), TmcAL (COG1323), Trl1 (COG5324), Trm5 (COG2520), Trm7 (COG0293), TrmFO (COG1206), TrmJ (COG0565), Dcm (COG0270), CmoB (COG0500), TrmK (COG2384), TrmL (COG0219), TrmN6 (COG4123), TrmO (COG1720), TrmY (COG1901), Trm1 (COG1867), Trm10 (COG2419), Trm14 (COG0116), TruD (COG0585), Tyw3 (COG1590),  (COG2117)
